D-myo-inositol (1,4,5)-trisphosphate degradation

Organism: Nelumbo nucifera
Source: SacredlotusCyc enzyme list, placed on PMN pathways by enzyme name (computationally predicted pathway/genome database)

Identifier: PWY-6363
Pathway class: Cyclitol Degradation
Linked pathways: myo-inositol -> 3-phosphoinositide biosynthesis -> D-myo-inositol (1,4,5)-trisphosphate biosynthesis; D-myo-inositol (1,4,5)-trisphosphate -> D-myo-inositol (1,4,5)-trisphosphate biosynthesis
Evidence in the reference record: computational

Summary (from the reference record of this pathway):
Summary from MetaCyc: D-myo-inositol (1,4,5)-trisphosphate is a secondary messenger molecule used in signal transduction and lipid signaling in eukaryotic cells. It mediates the biological response of a large number of hormones and neurotransmitters in target cells by regulating calcium release from intracellular stores. D-myo-inositol (1,4,5)-trisphosphate is synthesized by hydrolysis of phosphatidylinositol 4,5-bisphosphate (PIP2), a phospholipid that is located in the plasma membrane, by the action of phospholipase C, as described in D-myo-inositol (1,4,5)-trisphosphate biosynthesis. Once formed, the levels of D-myo-inositol (1,4,5)-trisphosphate are tightly regulated by two mechanisms. In the first mechanism, which is described in this pathway, the compound is dephosphorylated in three successive steps, via D-myo-inositol (1,4)-bisphosphate and 1D-myo-inositol 4-monophosphate [PMID 6285891, 6095097], providing myo-inositol that can be recycled to the plasma membrane as posphatidylinositol. In the second mechanism, D-myo-inositol (1,4,5)-trisphosphate is phosphorylated further to generate additional phosphoinositol compounds, many of which play key roles in various cellular processes (see D-myo-inositol (1,3,4)-trisphosphate biosynthesis).

Reactions in order:
1. H2O + D-myo-inositol (1,4,5)-trisphosphate => D-myo-inositol (1,4)-bisphosphate + phosphate (EC 3.1.3.56; 3.1.3.56-RXN)
   enzyme: Ins(1,4,5)P3 5-phosphatase, encoded by LOC104592526, LOC104610404, LOC104611791, LOC104606443
2. D-myo-inositol (1,4)-bisphosphate + H2O => phosphate + 1D-myo-inositol 4-monophosphate (EC 3.1.3.57; 3.1.3.57-RXN)
   enzyme: inositol 1,4-bisphosphate 1-phosphatase, encoded by LOC104605708, LOC104606715
3. 1D-myo-inositol 4-monophosphate + H2O => myo-inositol + phosphate (EC 3.1.3.25; RXN-10952)
   no enzyme is linked to this step in the database

Genes (6): LOC104592526, LOC104610404, LOC104611791, LOC104606443, LOC104605708, LOC104606715
